Organism: Mycetocola miduiensis. Proteins placed by automatic annotation (unreviewed entries).

Sub-pathway: heme O from protoheme
Step 1 of 1: heme o synthase (EC 2.5.1.141). Genes: ctaB (SAMN05216219_3033, A0A1I5DPW5)
  heme b + (2E,6E)-farnesyl diphosphate + H2O = Fe(II)-heme o + diphosphate [RHEA:28070]

Pathway: heme O biosynthesis (porphyrin-containing compound metabolism) in Mycetocola miduiensis.
